FMN biosynthesis in Paraburkholderia sprentiae WSM5005

Class: Cofactor biosynthesis. Proteins placed by automatic annotation (unreviewed entries).

Sub-pathway: FMN from riboflavin (ATP route)
Step 1 of 1: riboflavin kinase (EC 2.7.1.26); FAD synthase (EC 2.7.7.2). Genes: BJG93_00140 (A0A1I9YKH6)
  riboflavin + ATP = FMN + ADP + H(+) [RHEA:14357]
  FMN + ATP + H(+) = FAD + diphosphate [RHEA:17237]
